Vitamin digestion and absorption - Anopheles arabiensis
KEGG pathway aara04977
Organism: Anopheles arabiensis (Eukaryotes > Animals > Insects > Diptera)
Genes are placed on KEGG's reference pathway by orthology. The organism may not use every step.
Class: Organismal Systems > Digestive system

Vitamins are a diverse and chemically unrelated group of organic substances that share a common feature of being essential for normal health and well-being. They catalyze numerous biochemical reactions. Because humans and other mammals cannot synthesize these compounds (except for some synthesis of niacin), they must obtain them from exogenous sources via intestinal absorption. Vitamins are classified based on their solubility in water or fat. Most of the water-soluble vitamins are transported across the small intestinal membrane by carrier-mediated mechanisms, but vitamin B12, cobalamin, is transported by a receptor-mediated mechanism. Intestinal absorption of fat-soluble vitamins requires all of the processes needed for fat absorption. After digestion, these vitamins and the products of pancreatic hydrolysis of triglycerides (TG) are emulsified by bile salts to form mixed micelles which are taken up by intestinal enterocytes and incorporated into chylomicrons (CM). CM are then secreted into the lymphatic system, and finally moves into the plasma.

Interactions and regulation (reference wiring, genes placed by orthology):
* Key: -> activation, -| inhibition, => induced expression, =| repressed expression, --- binding, -+- dissociation, ..> indirect effect, -/- lost interaction, ... state change.
* 120908583 [CUBN] --- Amnionless
* Cyanocobalamin/Methylcobalamin/Cobamide coenzyme --- 120908583 [CUBN]

Genes:
* 120908583: LOW QUALITY PROTEIN: cubilin homolog [K14616]
* Amnionless (120901401): protein amnionless [K18259]
* MRP (120900355): multidrug resistance-associated protein 1 isoform X1 [K05665; EC 7.6.2.3]
* 120904797: multidrug resistance-associated protein 1-like isoform X1 [K05665; EC 7.6.2.3]
* 120904798: multidrug resistance-associated protein 1-like isoform X1 [K05665; EC 7.6.2.3]
* 120904800: multidrug resistance-associated protein 1-like isoform X1 [K05665; EC 7.6.2.3]
* 120894058: reduced folate transporter-like [K14610]
* 120896762: thiamine transporter 1-like [K14610]
* 120906760: solute carrier family 52, riboflavin transporter, member 3-A [K14620]
* 120898867: solute carrier family 23 member 2 [K14611]
* 120906362: proton-coupled folate transporter-like [K14613]
* 120906368: proton-coupled folate transporter-like [K14613]
* 120906377: proton-coupled folate transporter-like [K14613]
* 120893789: scavenger receptor class B member 1 isoform X1 [K13885]
* dsb (120894616): lysosome membrane protein 2 [K13885]
* 120903969: protein croquemort-like [K13885]
* 120895521: pancreatic triacylglycerol lipase-like [K14073; EC 3.1.1.3]
* 120905796: pancreatic triacylglycerol lipase-like [K14073; EC 3.1.1.3]
